Organism: Lactobacillus hominis DSM 23910 = CRBIP 24.179. Proteins placed by automatic annotation (unreviewed entries).

Sub-pathway: D-fructose 6-phosphate from N-acetylneuraminate
Step 5 of 5: glucosamine-6-phosphate deaminase (EC 3.5.99.6). Genes: nagB (BN55_04870, I7L773)
  alpha-D-glucosamine 6-phosphate + H2O = beta-D-fructose 6-phosphate + NH4(+) [RHEA:12172]

Pathway: N-acetylneuraminate degradation (amino-sugar metabolism) in Lactobacillus hominis DSM 23910 = CRBIP 24.179.
